Organism: Halosimplex pelagicum. Proteins placed by automatic annotation (unreviewed entries).

Sub-pathway: UDP-N-acetyl-alpha-D-glucosamine from N-acetyl-alpha-D-glucosamine 1-phosphate
Step 1 of 1: UDP-N-acetylglucosamine diphosphorylase (EC 2.7.7.23); glucosamine-1-phosphate N-acetyltransferase (EC 2.3.1.157). Genes: HZS54_05890 (A0A7D5PE85)
  N-acetyl-alpha-D-glucosamine 1-phosphate + UTP + H(+) = UDP-N-acetyl-alpha-D-glucosamine + diphosphate [RHEA:13509]
  alpha-D-glucosamine 1-phosphate + acetyl-CoA = N-acetyl-alpha-D-glucosamine 1-phosphate + CoA + H(+) [RHEA:13725]

Pathway: UDP-N-acetyl-alpha-D-glucosamine biosynthesis (nucleotide-sugar biosynthesis) in Halosimplex pelagicum.
